Amino sugar and nucleotide sugar metabolism in Nematostella vectensis
Subsystem of Path2Models BMID000000140638, a genome-scale metabolic model of Nematostella vectensis. It holds 38 reactions and 39 genes.
The model assigns no subsystems; reactions are grouped by the KEGG pathway of their KEGG reaction, so a group may be only a fragment of its pathway. Arrows are two-way because the pipeline did not curate directions.

- H2O + UDP-D-glucose(2-) + 2 NAD(+) <=> 3 H(+) + 2 NADH(2-) + UDP-alpha-D-glucuronate(3-) in the intracellular. UDP-glucose:NAD+ 6-oxidoreductase (EC 1.1.1.22), encoded by NEMVE_v1g191320. KEGG R00286.
- 2 ferrocytochrome b5 + NAD(+) <=> NADH(2-) + 2 ferricytochrome b5 in the intracellular. NADH:ferricytochrome-b5 oxidoreductase (EC 1.6.2.2), encoded by NEMVE_v1g167869. KEGG R00100.
- H(+) + UDP-alpha-D-glucuronate(3-) <=> CO(2) + UDP-alpha-D-xylose in the intracellular. UDP-D-glucuronate carboxy-lyase (UDP-D-xylose-forming) (EC 4.1.1.35), encoded by NEMVE_v1g167691. KEGG R01384.
- H(+) + 1-phosphonato-alpha-D-glucuronate(3-) + ADP <=> D-glucopyranuronate + ATP in the intracellular. ATP:D-glucuronate 1-phosphotransferase (EC 2.7.1.43), encoded by NEMVE_v1g97802. KEGG R01476.
- H(+) + GDP-4-dehydro-6-deoxy-alpha-D-mannose(2-) + NADPH <=> GDP-beta-L-fucose(2-) + NADP(+) in the intracellular. GDP-L-fucose:NADP+ 4-oxidoreductase (3,5-epimerizing) (EC 1.1.1.271), encoded by NEMVE_v1g124032. KEGG R05692.
- H2O + GDP-4-dehydro-6-deoxy-alpha-D-mannose(2-) <=> GDP-alpha-D-mannose in the intracellular. GDP-mannose 4,6-hydro-lyase (GDP-4-dehydro-6-deoxy-D-mannose-forming) (EC 4.2.1.47), encoded by NEMVE_v1g248392. KEGG R00888.
- H(+) + GTP + alpha-D-mannose 1-phosphate(2-) <=> diphosphate(3-) + GDP-alpha-D-mannose in the intracellular. GTP:alpha-D-mannose-1-phosphate guanylyltransferase (EC 2.7.7.13), encoded by NEMVE_v1g162365 or NEMVE_v1g240817. KEGG R00885.
- H(+) + GDP-alpha-D-mannose + phosphate <=> H(+) + GDP(2-) + alpha-D-mannose 1-phosphate(2-) in the intracellular. GDP:D-mannose-1-phosphate guanylyltransferase (EC 2.7.7.22), encoded by NEMVE_v1g162365 or NEMVE_v1g240817. KEGG R00883.
- alpha-D-mannose 1-phosphate(2-) <=> D-mannopyranose 6-phosphate(2-) in the intracellular. D-mannose 6-phosphate 1,6-phosphomutase (EC 5.4.2.8), encoded by NEMVE_v1g159761. KEGG R01818.
- H(+) + D-mannopyranose 6-phosphate(2-) + ADP <=> D-mannopyranose + ATP in the intracellular. ATP:D-mannose 6-phosphotransferase (EC 2.7.1.1, 2.7.1.7), encoded by NEMVE_v1g229061. KEGG R01326.
- 2 H(+) + D-mannopyranose 6-phosphate(2-) + Protein histidine <=> D-mannopyranose + Protein N(pi)-phospho-L-histidine in the intracellular. Protein-N(pai)-phosphohistidine:sugar N(pai)-phosphotransferase (EC 2.7.1.69), encoded by NEMVE_v1g229061. KEGG R02630.
- beta-D-fructofuranose 6-phosphate(2-) <=> D-mannopyranose 6-phosphate(2-) in the intracellular. D-mannose-6-phosphate aldose-ketose-isomerase (EC 5.3.1.8), encoded by NEMVE_v1g169651. KEGG R00772, R01819.
- H(+) + diphosphate(3-) + UDP-D-glucose(2-) <=> H(+) + UTP (3-) + alpha-D-glucose 1-phosphate(2-) in the intracellular. UTP:alpha-D-glucose-1-phosphate uridylyltransferase (EC 2.7.7.9), encoded by NEMVE_v1g178554. KEGG R00289.
- alpha-D-glucose 6-phosphate(2-) <=> alpha-D-glucose 1-phosphate(2-) in the intracellular. alpha-D-Glucose 1-phosphate 1,6-phosphomutase (EC 5.4.2.10, 5.4.2.2, 5.4.2.5, 5.4.2.6, 5.4.2.8), encoded by NEMVE_v1g163252 or NEMVE_v1g235307. KEGG R00959.
- alpha-D-galactose 1-phosphate(2-) + UDP-D-glucose(2-) <=> alpha-D-glucose 1-phosphate(2-) + UDP-alpha-D-galactose in the intracellular. UDP-glucose:alpha-D-galactose-1-phosphate uridylyltransferase (EC 2.7.7.12), encoded by NEMVE_v1g138093. KEGG R00955.
- UDP-D-glucose(2-) <=> UDP-alpha-D-galactose in the intracellular. UDP-glucose 4-epimerase (EC 5.1.3.2), encoded by NEMVE_v1g237812. KEGG R00291.
- H(+) + diphosphate(3-) + UDP-alpha-D-galactose <=> H(+) + UTP (3-) + alpha-D-galactose 1-phosphate(2-) in the intracellular. UTP:alpha-D-galactose-1-phosphate uridylyltransferase (EC 2.7.7.10), encoded by NEMVE_v1g138093. KEGG R00502.
- H(+) + alpha-D-galactose 1-phosphate(2-) + ADP <=> ATP + D-galactopyranose in the intracellular. ATP:D-galactose 1-phosphotransferase (EC 2.7.1.6), encoded by NEMVE_v1g124869 or NEMVE_v1g197607 or NEMVE_v1g6609. KEGG R01092.
- H(+) + diphosphate(3-) + UDP-N-acetyl-alpha-D-glucosamine(2-) <=> H(+) + UTP (3-) + N-acetyl-alpha-D-glucosamine 1-phosphate(2-) in the intracellular. UTP:N-acetyl-alpha-D-glucosamine-1-phosphate uridylyltransferase (EC 2.7.7.23), encoded by NEMVE_v1g85624. KEGG R00416.
- N-acetyl-D-glucosamine 6-phosphate <=> N-acetyl-alpha-D-glucosamine 1-phosphate(2-) in the intracellular. N-Acetyl-D-glucosamine 1-phosphate 1,6-phosphomutase (EC 5.4.2.3), encoded by NEMVE_v1g242391. KEGG R08193.
- H(+) + beta-L-fucose 1-phosphate(2-) + ADP <=> ATP + L-fucose in the intracellular. ATP:6-deoxy-L-galactose 1-phosphotransferase (EC 2.7.1.52), encoded by NEMVE_v1g168454. KEGG R03161.
- H(+) + N-acetyl-D-glucosamine 6-phosphate + ADP <=> N-acetyl-D-glucosamine + ATP in the intracellular. D-Mannitol:NAD+ 2-oxidoreductase (EC 2.7.1.59), encoded by NEMVE_v1g204972. KEGG R01201.
- N-acetyl-alpha-D-mannosamine <=> N-acetyl-D-glucosamine in the intracellular. D-Mannitol:NAD+ 2-oxidoreductase (EC 5.-.-.-, 5.1.3.8), encoded by NEMVE_v1g230044. KEGG R01207.
- N,N'-diacetylchitobiose + H2O <=> 2 N-acetyl-D-glucosamine in the intracellular. chitobiose N-acetylglucosaminohydrolase (EC 3.2.1.52), encoded by NEMVE_v1g224747 or NEMVE_v1g237718 or NEMVE_v1g241973. KEGG R00022, R06141.
- H2O + chitin <=> N-acetyl-D-glucosamine + chitin in the intracellular. D-Mannitol:NAD+ 2-oxidoreductase (EC 3.2.1.14), encoded by NEMVE_v1g177213. KEGG R01206, R06081.
- H2O + chitin <=> N-acetyl-D-glucosaminide + chitin in the intracellular. [1,4-(N-Acetyl-beta-D-glucosaminyl)]n glycanohydrolase (EC 3.2.1.14), encoded by NEMVE_v1g177213. KEGG R02334, R06082.
- UDP + chitin <=> UDP-N-acetyl-alpha-D-glucosamine(2-) + chitin in the intracellular. UDP-N-acetyl-D-glucosamine:chitin 4-beta-N-acetylglucosaminyl-transferase (EC 2.4.1.16), encoded by NEMVE_v1g104030. KEGG R02335, R06028.
- H2O + N-acetylneuraminate-9-phosphate <=> N-acetylneuraminate + phosphate in the intracellular. N-Acetylneuraminate 9-phosphate phosphohydrolase (EC 3.1.3.29), encoded by NEMVE_v1g228120. KEGG R01805.
- pyruvate + N-acetyl-alpha-D-mannosamine <=> N-acetylneuraminate in the intracellular. D-Mannitol:NAD+ 2-oxidoreductase (EC 4.1.3.3), encoded by NEMVE_v1g128905 or NEMVE_v1g63798. KEGG R01811.
- H2O + N-acetyl-D-glucosamine 6-phosphate <=> acetate + 2-ammonio-2-deoxy-D-glucopyranose 6-phosphate(1-) in the intracellular. N-Acetyl-D-glucosamine-6-phosphate amidohydrolase (EC 3.5.1.25), encoded by NEMVE_v1g168601. KEGG R02059.
- L-glutamine zwitterion + beta-D-fructofuranose 6-phosphate(2-) <=> 2-ammonio-2-deoxy-D-glucopyranose 6-phosphate(1-) + L-glutamate in the intracellular. L-glutamine:D-fructose-6-phosphate isomerase (deaminating) (EC 2.6.1.16), encoded by NEMVE_v1g175439 or NEMVE_v1g180131. KEGG R00768.
- H2O + 2-ammonio-2-deoxy-D-glucopyranose 6-phosphate(1-) <=> NH4(+) + beta-D-fructofuranose 6-phosphate(2-) in the intracellular. D-glucosamine-6-phosphate aminohydrolase (ketol isomerizing) (EC 3.5.99.6), encoded by NEMVE_v1g180131 or NEMVE_v1g175439. KEGG R00765.
- beta-D-fructofuranose 6-phosphate(2-) <=> alpha-D-glucose 6-phosphate(2-) in the intracellular. alpha-D-Glucose 6-phosphate ketol-isomerase (EC 5.3.1.9), encoded by NEMVE_v1g189712. KEGG R02740.
- H(+) + alpha-D-glucose 6-phosphate(2-) + ADP <=> ATP + alpha-D-glucose in the intracellular. ATP:alpha-D-glucose 6-phosphotransferase (EC 2.7.1.1, 2.7.1.2), encoded by NEMVE_v1g229061 or NEMVE_v1g194144 or NEMVE_v1g230488. KEGG R01786.
- an oligophosphate + alpha-D-glucose <=> an oligophosphate + alpha-D-glucose 6-phosphate(2-) in the intracellular. Polyphosphate:D-glucose 6-phosphotransferase (EC 2.7.1.63), encoded by NEMVE_v1g194144 or NEMVE_v1g229061 or NEMVE_v1g230488. KEGG R02189.
- H(+) + ADP + beta-D-fructofuranose 6-phosphate(2-) <=> beta-D-fructofuranose + ATP in the intracellular. ATP:D-fructose 6-phosphotransferase (EC 2.7.1.1, 2.7.1.4), encoded by NEMVE_v1g229061. KEGG R00760, R00867.
- H(+) + CoA + N-acetyl-D-glucosamine 6-phosphate <=> acetyl-CoA(4-) + 2-ammonio-2-deoxy-D-glucopyranose 6-phosphate(1-) in the intracellular. acetyl-CoA:D-glucosamine-6-phosphate N-acetyltransferase (EC 2.3.1.4), encoded by NEMVE_v1g107874. KEGG R02058.
- H(+) + 2-ammonio-2-deoxy-D-glucopyranose 6-phosphate(1-) + ADP <=> ATP + 2-ammonio-2-deoxy-D-glucopyranose in the intracellular. ATP:D-glucosamine 6-phosphotransferase (EC 2.7.1.1, 2.7.1.59, 2.7.1.8), encoded by NEMVE_v1g229061. KEGG R01961.